A KEGG organism pathway
Organism: Mycolicibacterium vanbaalenii (Prokaryotes > Bacteria > Actinomycetota > Mycolicibacterium)
Derived from the reference map by orthology, which does not show that the pathway is active here.

[Interactions and regulation (reference wiring, genes placed by orthology)]
Mvan_0256 [nagZ] indirectly inhibits Mvan_3087 [blaI].
Mvan_3087 [blaI] represses expression of Mvan_2352 [penP].
Mvan_2352 [penP] inhibits beta-Lactam antibiotics.
beta-Lactam antibiotics inhibits Mvan_3529 [ftsI].
beta-Lactam antibiotics activates Mvan_3088 [blaR1].
Mvan_3088 [blaR1] inhibits Mvan_3087 [blaI].

[Genes]
Mvan_0256: Beta-N-acetylhexosaminidase [K01207; EC 3.2.1.52]
Mvan_3087: BlaI family transcriptional regulator, penicillinase repressor [K02171]
Mvan_3088: bla regulator protein blaR1 [K02172]
Mvan_3529: Peptidoglycan glycosyltransferase [K03587; EC 3.4.16.4]
Mvan_2352: Beta-lactamase [K17836; EC 3.5.2.6]

This pathway is beta-Lactam resistance - Mycolicibacterium vanbaalenii.
KEGG pathway mva01501
Class: Human Diseases > Drug resistance: antimicrobial

The beta-lactam antibiotics are the most widely used group of antibiotics, which exert their effect by interfering with the structural crosslinking of peptidoglycans in bacterial cell walls. Over the past decades, a rapid increase in the number of beta-lactam-resistant clinical isolates is observed. Bacterial resistance to beta-lactam antibiotics can be achieved by any of the following strategies: producing inactivating enzymes called beta-lactamases, altering the beta-lactam targets of penicillin-binding proteins (PBPs), reducing transport of beta-lactams into the periplasmic space via changes in porins, and using the mechanisms for exclusion of beta-lactams by way of efflux pumps. Resistance may result from intrinsic properties of organisms, through gene mutations, and through plasmid- and transposon-specified genes.

[Modules complete in this genome]
beta-Lactam resistance, Bla system (M00627)
